KBase model GCF_000015765.1: Valine, leucine and isoleucine biosynthesis
Organism: Methanocorpusculum labreanum Z
9 reactions and 9 genes.
The model file names no subsystems; reactions are grouped by the subsystem or pathway that their identifiers have in BiGG, VMH, KEGG or MetaCyc, so a group may be only a fragment of its pathway.

1. (S)-2-Aceto-2-hydroxybutanoate:NADP+ oxidoreductase (isomerizing) (rxn03436_c0), EC 1.1.1.86, 5.4.99.3
   2-Aceto-2-hydroxybutanoate <-> (R)-3-Hydroxy-3-methyl-2-oxopentanoate  (cytosol)
   Genes: ilvC [MLAB_RS00095] and ilvC [MLAB_RS03170]
   KEGG R05069

2. (R)-2,3-Dihydroxy-3-methylpentanoate:NADP+ oxidoreductase (isomerizing) (rxn03435_c0), EC 1.1.1.86
   NADP + 2,3-Dihydroxy-3-methylvalerate <-> NADPH + H+ + (R)-3-Hydroxy-3-methyl-2-oxopentanoate  (cytosol)
   Genes: ilvC [MLAB_RS00095] and ilvC [MLAB_RS03170]
   KEGG R05068

3. 3-Isopropylmalate hydro-lyase (rxn02811_c0), EC 4.2.1.33
   3-Isopropylmalate <-> H2O + 2-Isopropylmaleate  (cytosol)
   Genes: (MLAB_RS01205 and MLAB_RS03200) or MLAB_RS03195 or (MLAB_RS03195 and MLAB_RS01205 and MLAB_RS03200)
   KEGG R04001

4. 2-Isopropylmalate hydro-lyase (rxn02789_c0), EC 4.2.1.33
   2-Isopropylmalate <-> H2O + 2-Isopropylmaleate  (cytosol)
   Genes: (MLAB_RS01205 and MLAB_RS03200) or MLAB_RS03195 or (MLAB_RS03195 and MLAB_RS01205 and MLAB_RS03200)
   KEGG R03968

5. 3-Isopropylmalate:NAD+ oxidoreductase (rxn03062_c0), EC 1.1.1.85
   NAD + 3-Isopropylmalate <-> NADH + H+ + 2-isopropyl-3-oxosuccinate  (cytosol)
   Genes: MLAB_RS03205
   KEGG R04426

6. (R)-2,3-Dihydroxy-3-methylpentanoate hydro-lyase (rxn03437_c0), EC 4.2.1.9
   2,3-Dihydroxy-3-methylvalerate -> H2O + 3MOP  (cytosol)
   Genes: ilvD [MLAB_RS03225]
   KEGG R05070

7. (R)-2,3-Dihydroxy-3-methylbutanoate:NADP+ oxidoreductase (isomerizing) (rxn03068_c0), EC 1.1.1.86
   NADP + 2,3-Dihydroxy-isovalerate <-> NADPH + H+ + 2-Oxo-3-hydroxyisovalerate  (cytosol)
   Genes: ilvC [MLAB_RS00095] and ilvC [MLAB_RS03170]
   KEGG R04440

8. L-Valine:pyruvate aminotransferase (rxn00904_c0), EC 2.6.1.66
   Pyruvate + L-Valine -> L-Alanine + 3-Methyl-2-oxobutanoate  (cytosol)
   KEGG R01215

9. acetyl-CoA:3-methyl-2-oxobutanoate C-acetyltransferase (thioester-hydrolysing, carboxymethyl-forming) (rxn00902_c0), EC 2.3.3.13, 4.1.3.12
   H2O + Acetyl-CoA + 3-Methyl-2-oxobutanoate -> CoA + H+ + 2-Isopropylmalate  (cytosol)
   Genes: MLAB_RS03180 and MLAB_RS01195 and MLAB_RS03175
   KEGG R01213